Biotin biosynthesis in Nonomuraea montanisoli

Class: Cofactor biosynthesis. Proteins placed by automatic annotation (unreviewed entries).

Sub-pathway: biotin from 7,8-diaminononanoate
Step 1 of 2: dethiobiotin synthase (EC 6.3.3.3). Genes: bioD (HTZ77_27365, A0A7Y6IBD7)
  (7R,8S)-7,8-diammoniononanoate + CO2 + ATP = (4R,5S)-dethiobiotin + ADP + phosphate + 3 H(+) [RHEA:15805]
